Organism: Juglans regia. Proteins placed by automatic annotation (unreviewed entries).

Member: phosphoribulokinase (EC 2.7.1.19). Genes: LOC109008315 (A0A2I4GJ33), LOC109014262 (A0A2I4H7T1)
  D-ribulose 5-phosphate + ATP = D-ribulose 1,5-bisphosphate + ADP + H(+) [RHEA:19365]

Pathway: Calvin cycle (carbohydrate biosynthesis) in Juglans regia.
